L-phenylalanine biosynthesis in Bathymodiolus thermophilus thioautotrophic gill symbiont

Class: Amino-acid biosynthesis. Proteins placed by automatic annotation (unreviewed entries).

Sub-pathway: phenylpyruvate from prephenate
Step 1 of 1: prephenate dehydratase (EC 4.2.1.51); chorismate mutase (EC 5.4.99.5). Genes: THERMOS_1762 (A0A1J5UCW6)
  prephenate + H(+) = 3-phenylpyruvate + CO2 + H2O [RHEA:21648]
  chorismate = prephenate [RHEA:13897]
